Cell wall organisation > lignin > monolignol biosynthesis > ferulate 5-hydroxylase (F5H)
Triticum aestivum, MapMan bin assignment (PLAZA 5.0)

Identifier: 21.6.1.6
Parent bin: Cell wall organisation > lignin > monolignol biosynthesis

Genes assigned to this bin (24):
LOC123064858, LOC123048551, LOC123057631, LOC123050225, LOC123161050, LOC123151944, TraesCS1D03G0104700, LOC123164162, LOC123054048, LOC123073850, LOC123186248, LOC123042291, LOC123124928, LOC123064615, LOC123084354, LOC123171565, TraesCS1A03G0045600, LOC123185782, LOC123074016, TraesCS2B03G1032100, LOC123162481, LOC123181296, LOC123174362, LOC123097237
